Degradation of flavonoids - Exiguobacterium alkaliphilum
KEGG pathway eap00946
Organism: Exiguobacterium alkaliphilum (Prokaryotes > Bacteria > Bacilli > Exiguobacterium)
The steps and any description are KEGG's general ones. This genome's genes are matched to them by orthology.
Class: Metabolism > Biosynthesis of other secondary metabolites

[Reactions]
- Daidzin => Daidzein. Daidzin + H2O <=> Daidzein + beta-D-Glucose (R13051, EC 3.2.1.21). Catalysed by beta-glucosidase: KB235_01485.
- Genistin => Genistein. Genistin + H2O <=> Genistein + beta-D-Glucose (R13052, EC 3.2.1.21). Catalysed by beta-glucosidase: KB235_01485.
- Isoquercitrin => Quercetin. Isoquercitrin + H2O <=> Quercetin + beta-D-Glucose (R13065, EC 3.2.1.21). Catalysed by beta-glucosidase: KB235_01485.
- Naringenin 7-O-beta-D-glucoside => Naringenin. Naringenin 7-O-beta-D-glucoside + H2O <=> Naringenin + beta-D-Glucose (R13081, EC 3.2.1.21). Catalysed by beta-glucosidase: KB235_01485.
